# Chromatin organisation > post-translational histone modification > histone lysine methylation > JmjC group histone demethylase activities > histone demethylase (JMJD6)

Organism: Lupinus albus
Source: MapMan bin assignment (PLAZA 5.0)

Genes assigned to this bin (2):
- Lalb_Chr11g0065321
- Lalb_Chr25g0287831

Identifier: 12.3.3.8.3
Parent bin: Chromatin organisation > post-translational histone modification > histone lysine methylation > JmjC group histone demethylase activities
